Pathway: Citrate cycle (TCA cycle) - Pseudopodoces humilis (Tibetan ground-tit)
KEGG pathway phi00020
Organism: Pseudopodoces humilis (Tibetan ground-tit) (Eukaryotes > Animals > Birds > Passeriformes)
Projected from a reference pathway through KEGG orthologs, so not all of it need apply to this organism.
Class: Metabolism > Carbohydrate metabolism

The citrate cycle (TCA cycle, Krebs cycle) is an important aerobic pathway for the final steps of the oxidation of carbohydrates and fatty acids. The cycle starts with acetyl-CoA, the activated form of acetate, derived from glycolysis and pyruvate oxidation for carbohydrates and from beta oxidation of fatty acids. The two-carbon acetyl group in acetyl-CoA is transferred to the four-carbon compound of oxaloacetate to form the six-carbon compound of citrate. In a series of reactions two carbons in citrate are oxidized to CO2 and the reaction pathway supplies NADH for use in the oxidative phosphorylation and other metabolic processes. The pathway also supplies important precursor metabolites including 2-oxoglutarate. At the end of the cycle the remaining four-carbon part is transformed back to oxaloacetate. According to the genome sequence data, many organisms seem to lack genes for the full cycle, but contain genes for specific segments.

[Citrate cycle (TCA cycle, Krebs cycle) (module M00009, complete in this genome)]
1. Acetyl-CoA + Oxaloacetate <=> Citrate. Citrate + CoA <=> Acetyl-CoA + H2O + Oxaloacetate (R00351, EC 2.3.3.1). Catalysed by citrate synthase: CS (102099417).
2. Citrate <=> Isocitrate. Citrate <=> cis-Aconitate + H2O (R01325, EC 4.2.1.3). Catalysed by aconitate hydratase: ACO1 (102107502), ACO2 (102104957). Then: Isocitrate <=> cis-Aconitate + H2O (R01900, EC 4.2.1.3). Catalysed by aconitate hydratase: ACO1, ACO2. Alternatively: Citrate <=> Isocitrate (R01324, EC 4.2.1.3). Catalysed by aconitate hydratase: ACO1, ACO2.
3. Isocitrate => 2-Oxoglutarate. Isocitrate + NADP+ <=> Oxalosuccinate + NADPH + H+ (R01899, EC 1.1.1.42). Catalysed by isocitrate dehydrogenase: IDH2 (102100598), IDH1 (102112916). Then: Oxalosuccinate <=> 2-Oxoglutarate + CO2 (R00268, EC 1.1.1.42). Catalysed by isocitrate dehydrogenase: IDH2, IDH1. Alternatively: Isocitrate + NADP+ <=> 2-Oxoglutarate + CO2 + NADPH + H+ (R00267, EC 1.1.1.42). Catalysed by isocitrate dehydrogenase: IDH2, IDH1. Alternatively: Isocitrate + NAD+ <=> 2-Oxoglutarate + CO2 + NADH + H+ (R00709, EC 1.1.1.41). Catalysed by isocitrate dehydrogenase (NAD+): IDH3A (102102008), IDH3B (102102923), IDH3G (102101435).
4. 2-Oxoglutarate + Enzyme N6-(lipoyl)lysine => [Dihydrolipoyllysine-residue succinyltransferase] S-succinyldihydrolipoyllysine. 2-Oxoglutarate + Thiamin diphosphate <=> 3-Carboxy-1-hydroxypropyl-ThPP + CO2 (R00621, EC 1.2.4.2). Catalysed by 2-oxoglutarate dehydrogenase E1 component: OGDH (102103463), OGDHL (102110318). Then: 3-Carboxy-1-hydroxypropyl-ThPP + Enzyme N6-(lipoyl)lysine <=> [Dihydrolipoyllysine-residue succinyltransferase] S-succinyldihydrolipoyllysine + Thiamin diphosphate (R03316, EC 1.2.4.2). Catalysed by 2-oxoglutarate dehydrogenase E1 component: OGDH, OGDHL. Alternatively: 2-Oxoglutarate + Enzyme N6-(lipoyl)lysine <=> [Dihydrolipoyllysine-residue succinyltransferase] S-succinyldihydrolipoyllysine + CO2 (R01700, EC 1.2.4.2). Catalysed by 2-oxoglutarate dehydrogenase E1 component: OGDH, OGDHL.
5. [Dihydrolipoyllysine-residue succinyltransferase] S-succinyldihydrolipoyllysine <=> Succinyl-CoA + Enzyme N6-(dihydrolipoyl)lysine. Succinyl-CoA + Enzyme N6-(dihydrolipoyl)lysine <=> CoA + [Dihydrolipoyllysine-residue succinyltransferase] S-succinyldihydrolipoyllysine (R02570, EC 2.3.1.61). Catalysed by 2-oxoglutarate dehydrogenase E2 component (dihydrolipoamide succinyltransferase): DLST (102104265).
6. Enzyme N6-(dihydrolipoyl)lysine <=> Enzyme N6-(lipoyl)lysine. Enzyme N6-(dihydrolipoyl)lysine + NAD+ <=> Enzyme N6-(lipoyl)lysine + NADH + H+ (R07618, EC 1.8.1.4). Catalysed by dihydrolipoyl dehydrogenase: DLD (102104629).
7. Succinyl-CoA <=> Succinate. GTP + Succinate + CoA <=> GDP + Orthophosphate + Succinyl-CoA (R00432, EC 6.2.1.4). Catalysed by succinyl-CoA synthetase alpha subunit: SUCLG1 (102103411); succinyl-CoA synthetase beta subunit: SUCLG2 (102114477), SUCLA2 (102105899). Alternatively: ITP + Succinate + CoA <=> IDP + Orthophosphate + Succinyl-CoA (R00727, EC 6.2.1.4). Catalysed by succinyl-CoA synthetase alpha subunit: SUCLG1; succinyl-CoA synthetase beta subunit: SUCLG2, SUCLA2.
8. Succinate <=> Fumarate. Quinone + Succinate <=> Hydroquinone + Fumarate (R02164, EC 1.3.5.1). Catalysed by succinate dehydrogenase (ubiquinone) flavoprotein subunit: SDHA (102108670); succinate dehydrogenase (ubiquinone) iron-sulfur subunit: SDHB (102114745); succinate dehydrogenase (ubiquinone) cytochrome b560 subunit: SDHC (102103522); succinate dehydrogenase (ubiquinone) membrane anchor subunit: SDHD (102105389).
9. Fumarate <=> (S)-Malate. (S)-Malate <=> Fumarate + H2O (R01082, EC 4.2.1.2). Catalysed by fumarate hydratase, class II: FH (102108853).
10. (S)-Malate <=> Oxaloacetate. (S)-Malate + NAD+ <=> Oxaloacetate + NADH + H+ (R00342, EC 1.1.1.37). Catalysed by malate dehydrogenase: MDH1 (102108399); malate dehydrogenase: MDH2 (102108401).

[Pyruvate oxidation, pyruvate => acetyl-CoA (module M00307, complete in this genome)]
1. Pyruvate + Thiamin diphosphate => 2-(alpha-Hydroxyethyl)thiamine diphosphate. Pyruvate + Thiamin diphosphate <=> 2-(alpha-Hydroxyethyl)thiamine diphosphate + CO2 (R00014, EC 1.2.4.1). Catalysed by pyruvate dehydrogenase E1 component subunit alpha: PDHA1 (102111681); pyruvate dehydrogenase E1 component subunit beta: PDHB (102102430).
2. 2-(alpha-Hydroxyethyl)thiamine diphosphate + Enzyme N6-(lipoyl)lysine <=> [Dihydrolipoyllysine-residue acetyltransferase] S-acetyldihydrolipoyllysine + Thiamin diphosphate (R03270, EC 1.2.4.1). Catalysed by pyruvate dehydrogenase E1 component subunit alpha: PDHA1; pyruvate dehydrogenase E1 component subunit beta: PDHB.
3. [Dihydrolipoyllysine-residue acetyltransferase] S-acetyldihydrolipoyllysine <=> Acetyl-CoA + Enzyme N6-(dihydrolipoyl)lysine. Acetyl-CoA + Enzyme N6-(dihydrolipoyl)lysine <=> CoA + [Dihydrolipoyllysine-residue acetyltransferase] S-acetyldihydrolipoyllysine (R02569, EC 2.3.1.12). Catalysed by pyruvate dehydrogenase E2 component (dihydrolipoyllysine-residue acetyltransferase): DLAT (102099292).
  Alternative to steps 1-3: Pyruvate => Acetyl-CoA. Pyruvate + CoA + NAD+ <=> Acetyl-CoA + CO2 + NADH + H+ (R00209, EC 1.2.1.104). Catalysed by pyruvate dehydrogenase E1 component subunit alpha: PDHA1; pyruvate dehydrogenase E1 component subunit beta: PDHB; dihydrolipoyl dehydrogenase: DLD; pyruvate dehydrogenase E2 component (dihydrolipoyllysine-residue acetyltransferase): DLAT.
4. Enzyme N6-(dihydrolipoyl)lysine <=> Enzyme N6-(lipoyl)lysine. Reaction R07618 (DLD), as in step 6 of module M00009.

[Further reactions]
  Acetyl-CoA + Oxaloacetate <=> Citrate. ATP + Citrate + CoA <=> ADP + Orthophosphate + Acetyl-CoA + Oxaloacetate (R00352, EC 2.3.3.8). Catalysed by ATP citrate (pro-S)-lyase: ACLY (102099293).
  Oxaloacetate => Phosphoenolpyruvate. GTP + Oxaloacetate <=> GDP + Phosphoenolpyruvate + CO2 (R00431, EC 4.1.1.32). Catalysed by phosphoenolpyruvate carboxykinase (GTP): PCK1 (102105806).
  Oxaloacetate => Phosphoenolpyruvate. ITP + Oxaloacetate <=> IDP + Phosphoenolpyruvate + CO2 (R00726, EC 4.1.1.32). Catalysed by phosphoenolpyruvate carboxykinase (GTP): PCK1.
  Pyruvate => Oxaloacetate. ATP + Pyruvate + HCO3- <=> ADP + Orthophosphate + Oxaloacetate (R00344, EC 6.4.1.1). Catalysed by pyruvate carboxylase: PC (102106466).

[Compounds on the reference map, across all species]
Pyruvate; Acetyl-CoA; 2-Oxoglutarate; Oxaloacetate; Succinate; Thiamin diphosphate; Phosphoenolpyruvate; Succinyl-CoA; Fumarate; (S)-Malate; Citrate; Isocitrate; cis-Aconitate; 2-(alpha-Hydroxyethyl)thiamine diphosphate; Oxalosuccinate; 3-Carboxy-1-hydroxypropyl-ThPP; Enzyme N6-(lipoyl)lysine; Enzyme N6-(dihydrolipoyl)lysine; [Dihydrolipoyllysine-residue succinyltransferase] S-succinyldihydrolipoyllysine; [Dihydrolipoyllysine-residue acetyltransferase] S-acetyldihydrolipoyllysine

[Modules complete in this genome]
  Citrate cycle, first carbon oxidation, oxaloacetate => 2-oxoglutarate (M00010)
  Citrate cycle, second carbon oxidation, 2-oxoglutarate => oxaloacetate (M00011)
  Gluconeogenesis, oxaloacetate => fructose-6P (M00003)
  Citrate cycle (TCA cycle, Krebs cycle) (M00009)
  Pyruvate oxidation, pyruvate => acetyl-CoA (M00307)

[Related pathways]
  Glycolysis / Gluconeogenesis; Ascorbate and aldarate metabolism; Fatty acid biosynthesis; Fatty acid elongation; Fatty acid degradation; Oxidative phosphorylation; Arginine biosynthesis; Alanine, aspartate and glutamate metabolism; Valine, leucine and isoleucine degradation; Tyrosine metabolism; D-Amino acid metabolism; Glyoxylate and dicarboxylate metabolism
